Peptidoglycan biosynthesis in unclassified Clostridiales Family XIII. Incertae Sedis (metagenomic species pangenome msp_0776)
Subsystem of Gut microbiome atlas model msp_0776, a genome-scale metabolic model of unclassified Clostridiales Family XIII. Incertae Sedis (metagenomic species pangenome msp_0776). It holds 10 reactions.
The model file names no subsystems; reactions are grouped by the subsystem or pathway that their identifiers have in BiGG, VMH, KEGG or MetaCyc, so a group may be only a fragment of its pathway.

1. UDP-N-acetylmuramoyl-L-alanyl-D-glutamate:L-lysine ligase, EC 6.3.2.7
   ATP + L-Lysine + UDP-N-acetylmuramoyl-L-alanyl-D-glutamate => ADP + Phosphate + H+ + UDP-N-acetylmuramoyl-L-alanyl-D-glutamyl-L-lysine  (cytosol)

2. UDP-N-acetylmuramoyl-L-alanyl-D-glutamyl-L-lysine:alanyl-D-alanine, EC 6.3.2.10
   ATP + Ala-Ala + UDP-N-acetylmuramoyl-L-alanyl-D-glutamyl-L-lysine => ADP + Phosphate + H+ + UDP-N-acetylmuramoyl-L-alanyl-D-glutamyl-L-lysyl-D-alanyl-D-alanine  (cytosol)

3. UDP-N-acetylmuramoyl-L-alanyl-D-glutamate:L-lysine ligase, EC 6.3.2.7
   ATP + L-Lysine + UDP-N-acetylmuramoyl-L-alanyl-D-glutamate => ADP + Phosphate + H+ + UDP-N-acetylmuramoyl-L-alanyl-gamma-D-glutamyl-L-lysine  (cytosol)

4. UDP-N-acetylmuramoyl-L-alanyl-D-glutamyl-L-lysine:alanyl-D-alanine, EC 6.3.2.10
   ATP + Ala-Ala + UDP-N-acetylmuramoyl-L-alanyl-gamma-D-glutamyl-L-lysine => ADP + Phosphate + H+ + UDPMurAc(oyl-L-Ala-D-gamma-Glu-L-Lys-D-Ala-D-Ala)  (cytosol)

5. UDPMurAc(oyl-L-Ala-D-gamma-Glu-L-Lys-D-Ala-D-Ala):undecaprenyl-, EC 2.7.8.13
   Undecaprenylphosphate + UDPMurAc(oyl-L-Ala-D-gamma-Glu-L-Lys-D-Ala-D-Ala) <=> UMP + MurAc(oyl-L-Ala-D-gamma-Glu-L-Lys-D-Ala-D-Ala)-diphospho- undecaprenol  (cytosol)

6. UDPMurAc(oyl-L-Ala-D-gamma-Glu-L-Lys-D-Ala-D-Ala):undecaprenyl-, EC 2.7.8.13
   Undecaprenylphosphate + UDP-N-acetylmuramoyl-L-alanyl-D-glutamyl-6-carboxy-L-lysyl-D-alanyl- D-alanine <=> UMP + Undecaprenyl-diphospho-N-acetylmuramoyl-L-alanyl-D-glutamyl-meso-2-6-diaminopimeloyl-D-alanyl-D-alanine  (cytosol)

7. UDP-N-acetylglucosamine-N-acetylmuramyl-(pentapeptide)pyrophosphoryl-undecaprenol N-acetylglucosamine transferase, EC 2.4.1.227
   UDP-N-acetylglucosamine + Undecaprenyl-diphospho-N-acetylmuramoyl-L-alanyl-D-glutamyl-meso-2-6-diaminopimeloyl-D-alanyl-D-alanine <=> UDP + Undecaprenyl-diphospho-N-acetylmuramoyl--N-acetylglucosamine-L-ala-D-glu-meso-2-6-diaminopimeloyl-D-ala-D-ala  (cytosol)

8. UDP-N-acetylglucosamine-N-acetylmuramyl-(pentapeptide)pyrophosphoryl-undecaprenol N-acetylglucosamine transferase, EC 2.4.1.227
   UDP-N-acetylglucosamine + MurAc(oyl-L-Ala-D-gamma-Glu-L-Lys-D-Ala-D-Ala)-diphospho- undecaprenol <=> UDP + Undecaprenyl-diphospho-N-acetylmuramoyl-(N-acetylglucosamine)-L-alanyl-gamma-D-glutamyl-L-lysyl-D-alanyl-D-alanine  (cytosol)

9. Undecaprenyl-diphospho-N-acetylmuramoyl-(N-acetylglucosamine)-, EC 6.3.1.2
   ATP + NH3 + Undecaprenyl-diphospho-N-acetylmuramoyl-(N-acetylglucosamine)-L-alanyl-gamma-D-glutamyl-L-lysyl-D-alanyl-D-alanine => ADP + Phosphate + H+ + Undecaprenyl-diphospho-N-acetylmuramoyl-(N-acetylglucosamine)-L-alanyl-D-isoglutaminyl-L-lysyl-D-alanyl-D-alanine  (cytosol)

10. Undecaprenyl-diphosphate phosphohydrolase, EC 3.6.1.27
   H2O + Bactoprenyl diphosphate => Phosphate + H+ + Undecaprenylphosphate  (cytosol)